Cysteine and methionine metabolism in Psychrobacter glaciei
Subsystem of Psychrobacter_glaciei_S33_bc28_testmultiplegenomes (TheMEMOLab/SalmonMicrobialGenomeAtlas_SMGA), a genome-scale metabolic model of Psychrobacter glaciei. It holds 15 reactions and 14 genes.
The model file names no subsystems; reactions are grouped by the subsystem or pathway that their identifiers have in BiGG, VMH, KEGG or MetaCyc, so a group may be only a fragment of its pathway.

1. S Adenosyl L homocysteine hydrolase (R_rxn00141), EC 3.3.1.1
   H2O + S-Adenosyl-L-homocysteine <=> Adenosine + L-Homocysteine  (cytosol)
   Genes: Psychrobacter_glaciei_S33_bc28__testmultiplegenomes.RAST.CDS.477

2. 5 Methyltetrahydrofolate L homocysteine S methyltransferase (R_rxn00693), EC 2.1.1.13
   L-Homocysteine + 5-Methyltetrahydrofolate <=> L-Methionine + 5,6,7,8-Tetrahydrofolate  (cytosol)
   Genes: Psychrobacter_glaciei_S33_bc28__testmultiplegenomes.RAST.CDS.2304

3. ATP L methionine S adenosyltransferase (R_rxn00126), EC 2.5.1.6
   ATP + H2O + L-Methionine => H+ + Phosphate + Diphosphate + S-Adenosyl-L-methionine  (cytosol)
   Genes: Psychrobacter_glaciei_S33_bc28__testmultiplegenomes.RAST.CDS.756

4. 5 Methyltetrahydropteroyltri L glutamate L homocysteine S methyltransferase (R_rxn03052), EC 2.1.1.14
   L-Homocysteine + 5mthglu <=> L-Methionine + thglu  (cytosol)
   Genes: Psychrobacter_glaciei_S33_bc28__testmultiplegenomes.RAST.CDS.548

5. L methionine oxidized thioredoxin S oxidoreductase (R_rxn06077), EC 1.8.4.13, 1.8.4.14
   H2O + L-Methionine + Oxidized thioredoxin <=> Reduced thioredoxin + L-Methionine Sulfoxide  (cytosol)
   Genes: Psychrobacter_glaciei_S33_bc28__testmultiplegenomes.RAST.CDS.1475 or Psychrobacter_glaciei_S33_bc28__testmultiplegenomes.RAST.CDS.453

6. O acetyl L homoserine acetate lyase L homocysteine forming (R_rxn06078)
   O Acetyl L homoserine + Thiosulfate + Reduced thioredoxin => H+ + L-Homocysteine + Acetate + Sulfite + Oxidized thioredoxin  (cytosol)
   Genes: Psychrobacter_glaciei_S33_bc28__testmultiplegenomes.RAST.CDS.2820 or Psychrobacter_glaciei_S33_bc28__testmultiplegenomes.RAST.CDS.1428

7. O3 Acetyl L serine acetate lyase adding hydrogen sulfide (R_rxn02246), EC 2.5.1.47, 2.5.1.48
   O-Acetyl-L-serine + Thiosulfate <=> H+ + Acetate + S-Sulfo-L-cysteine  (cytosol)
   Genes: Psychrobacter_glaciei_S33_bc28__testmultiplegenomes.RAST.CDS.2218

8. acetyl CoA L serine O acetyltransferase (R_rxn00423), EC 2.3.1.30
   Acetyl-CoA + L-Serine => CoA + O-Acetyl-L-serine  (cytosol)
   Genes: Psychrobacter_glaciei_S33_bc28__testmultiplegenomes.RAST.CDS.152

9. O3 acetyl L serine hydrogen sulfide 2 amino 2 carboxyethyltransferase (R_rxn00649), EC 2.5.1.47, 2.5.1.65
   O-Acetyl-L-serine + Hydrogen sulfide => Acetate + L-Cysteine  (cytosol)
   Genes: Psychrobacter_glaciei_S33_bc28__testmultiplegenomes.RAST.CDS.2218

10. L Cysteine 2 oxoglutarate aminotransferase (R_rxn00647), EC 2.6.1.1, 2.6.1.3
   2-Oxoglutarate + L-Cysteine <=> L-Glutamate + Mercaptopyruvate  (cytosol)
   Genes: Psychrobacter_glaciei_S33_bc28__testmultiplegenomes.RAST.CDS.893 or Psychrobacter_glaciei_S33_bc28__testmultiplegenomes.RAST.CDS.514

11. O Succinyl L homoserine succinate lyase adding cysteine (R_rxn15395), EC 2.5.1.48, 4.2.99.9
   L-Cysteine + O-Succinyl-L-homoserine <=> H+ + Succinate + L-Cystathionine  (cytosol)
   Genes: Psychrobacter_glaciei_S33_bc28__testmultiplegenomes.RAST.CDS.1428 or Psychrobacter_glaciei_S33_bc28__testmultiplegenomes.RAST.CDS.2820

12. S methyl 5 thioadenosine phosphate S methyl 5 thio alpha D ribosyl transferase (R_rxn01022), EC 2.4.2.28
   Phosphate + 5-Methylthioadenosine <=> Adenine + 5-Methylthio-5-deoxy-D-ribose 1-phosphate  (cytosol)
   Genes: Psychrobacter_glaciei_S33_bc28__testmultiplegenomes.RAST.CDS.2763

13. Acetyl CoA L homoserine O acetyltransferase (R_rxn01303), EC 2.3.1.31
   Acetyl-CoA + L-Homoserine => CoA + O Acetyl L homoserine  (cytosol)
   Genes: Psychrobacter_glaciei_S33_bc28__testmultiplegenomes.RAST.CDS.2257

14. O acetyl L homoserine hydrogen sulfide S 3 amino 3 carboxypropyltransferase (R_rxn00952), EC 2.5.1.49, 4.2.99.10
   Hydrogen sulfide + O Acetyl L homoserine => L-Homocysteine + Acetate  (cytosol)
   Genes: Psychrobacter_glaciei_S33_bc28__testmultiplegenomes.RAST.CDS.2820 or Psychrobacter_glaciei_S33_bc28__testmultiplegenomes.RAST.CDS.1428

15. O4 succinyl L homoserine hydrogen sulfide S 3 amino 3 carboxypropyltransferase (R_rxn05957), EC 2.5.1.-, 2.5.1.48
   Hydrogen sulfide + O-Succinyl-L-homoserine => L-Homocysteine + Succinate  (cytosol)
   Genes: Psychrobacter_glaciei_S33_bc28__testmultiplegenomes.RAST.CDS.1428 or Psychrobacter_glaciei_S33_bc28__testmultiplegenomes.RAST.CDS.2820